Organism: Burkholderia dolosa. Proteins placed by automatic annotation (unreviewed entries).

Member: D-alanine--D-alanine ligase (EC 6.3.2.4). Genes: ddl (I6K02_08870, A0A892HU80)
  2 D-alanine + ATP = D-alanyl-D-alanine + ADP + phosphate + H(+) [RHEA:11224]
Member: UDP-N-acetylmuramate dehydrogenase (EC 1.3.1.98). Genes: murB (I6K02_03265, A0A892I9G7)
  UDP-N-acetyl-alpha-D-muramate + NADP(+) = UDP-N-acetyl-3-O-(1-carboxyvinyl)-alpha-D-glucosamine + NADPH + H(+) [RHEA:12248]
Member: glutamate racemase (EC 5.1.1.3). Genes: murI (I6K02_01275, A0A892IDH2)
  L-glutamate = D-glutamate [RHEA:12813]
Member: UDP-N-acetylmuramoyl-L-alanine--D-glutamate ligase (EC 6.3.2.9). Genes: murD (I6K02_08850, A0A892I5J2)
  UDP-N-acetyl-alpha-D-muramoyl-L-alanine + D-glutamate + ATP = UDP-N-acetyl-alpha-D-muramoyl-L-alanyl-D-glutamate + ADP + phosphate + H(+) [RHEA:16429]
Member: UDP-N-acetylglucosamine 1-carboxyvinyltransferase (EC 2.5.1.7). Genes: murA (I6K02_08140, A0A892I2V8)
  phosphoenolpyruvate + UDP-N-acetyl-alpha-D-glucosamine = UDP-N-acetyl-3-O-(1-carboxyvinyl)-alpha-D-glucosamine + phosphate [RHEA:18681]
Member: UDP-N-acetylmuramate--L-alanine ligase (EC 6.3.2.8). Genes: murC (I6K02_08865, A0A892HZT2)
  UDP-N-acetyl-alpha-D-muramate + L-alanine + ATP = UDP-N-acetyl-alpha-D-muramoyl-L-alanine + ADP + phosphate + H(+) [RHEA:23372]
Member: UDP-N-acetylmuramoyl-L-alanyl-D-glutamate--2,6-diaminopimelate ligase (EC 6.3.2.13). Genes: murE (I6K02_08835, A0A892HZ82)
  UDP-N-acetyl-alpha-D-muramoyl-L-alanyl-D-glutamate + meso-2,6-diaminopimelate + ATP = UDP-N-acetyl-alpha-D-muramoyl-L-alanyl-gamma-D-glutamyl-meso-2,6-diaminopimelate + ADP + phosphate + H(+) [RHEA:23676]
Member: peptidoglycan glycosyltransferase (EC 2.4.99.28). Genes: I6K02_07970 (A0A892I1C7), ftsW (I6K02_08855, A0A892I531), mtgA (I6K02_09125, A0A892I585), I6K02_00005 (A0A892I8Y2), rodA (I6K02_06070, A0A892IC50), pbpC (I6K02_16230, A0A892IFP8), I6K02_17150 (A0A892IGX3)
  [GlcNAc-(1->4)-Mur2Ac(oyl-L-Ala-gamma-D-Glu-L-Lys-D-Ala-D-Ala)](n)-di-trans,octa-cis-undecaprenyl diphosphate + beta-D-GlcNAc-(1->4)-Mur2Ac(oyl-L-Ala-gamma-D-Glu-L-Lys-D-Ala-D-Ala)-di-trans,octa-cis-undecaprenyl diphosphate = [GlcNAc-(1->4)-Mur2Ac(oyl-L-Ala-gamma-D-Glu-L-Lys-D-Ala-D-Ala)](n+1)-di-trans,octa-cis-undecaprenyl diphosphate + di-trans,octa-cis-undecaprenyl diphosphate + H(+) [RHEA:23708]
Member: UDP-N-acetylmuramoyl-tripeptide--D-alanyl-D-alanine ligase (EC 6.3.2.10). Genes: murF (I6K02_08840, A0A892I3R4)
  D-alanyl-D-alanine + UDP-N-acetyl-alpha-D-muramoyl-L-alanyl-gamma-D-glutamyl-meso-2,6-diaminopimelate + ATP = UDP-N-acetyl-alpha-D-muramoyl-L-alanyl-gamma-D-glutamyl-meso-2,6-diaminopimeloyl-D-alanyl-D-alanine + ADP + phosphate + H(+) [RHEA:28374]
Member: phospho-N-acetylmuramoyl-pentapeptide-transferase (EC 2.7.8.13). Genes: mraY (I6K02_08845, A0A892I1M3)
  UDP-N-acetyl-alpha-D-muramoyl-L-alanyl-gamma-D-glutamyl-meso-2,6-diaminopimeloyl-D-alanyl-D-alanine + di-trans,octa-cis-undecaprenyl phosphate = di-trans,octa-cis-undecaprenyl diphospho-N-acetyl-alpha-D-muramoyl-L-alanyl-D-glutamyl-meso-2,6-diaminopimeloyl-D-alanyl-D-alanine + UMP [RHEA:28386]
Member: undecaprenyldiphospho-muramoylpentapeptide beta-N-acetylglucosaminyltransferase (EC 2.4.1.227). Genes: murG (I6K02_08860, A0A892I395)
  di-trans,octa-cis-undecaprenyl diphospho-N-acetyl-alpha-D-muramoyl-L-alanyl-D-glutamyl-meso-2,6-diaminopimeloyl-D-alanyl-D-alanine + UDP-N-acetyl-alpha-D-glucosamine = di-trans,octa-cis-undecaprenyl diphospho-[N-acetyl-alpha-D-glucosaminyl-(1->4)]-N-acetyl-alpha-D-muramoyl-L-alanyl-D-glutamyl-meso-2,6-diaminopimeloyl-D-alanyl-D-alanine + UDP + H(+) [RHEA:31227]
Other members. Genes: ftsI (I6K02_08830, A0A892HYV7), murJ (I6K02_03245, A0A892HZ43), I6K02_13010 (A0A892I139), I6K02_04850 (A0A892I7Y5), ftsI (I6K02_17675, A0A892IB62), mrdA (I6K02_06065, A0A892ICF1)

Pathway: peptidoglycan biosynthesis (cell wall biogenesis) in Burkholderia dolosa.
